Organism: Hyphantria cunea. Proteins placed by automatic annotation (unreviewed entries).

Sub-pathway: D-glyceraldehyde 3-phosphate and glycerone phosphate from D-glucose
Step 2 of 4: glucose-6-phosphate isomerase (EC 5.3.1.9). Genes: pgi (H6TMP9)
  alpha-D-glucose 6-phosphate = beta-D-fructose 6-phosphate [RHEA:11816]

Sub-pathway: pyruvate from D-glyceraldehyde 3-phosphate
Step 1 of 5: glyceraldehyde-3-phosphate dehydrogenase (phosphorylating) (EC 1.2.1.12); glyceraldehyde-3-phosphate dehydrogenase (NAD(P)(+)) (phosphorylating) (EC 1.2.1.59). Genes: A0A482E882
  D-glyceraldehyde 3-phosphate + phosphate + NAD(+) = (2R)-3-phospho-glyceroyl phosphate + NADH + H(+) [RHEA:10300]

Pathway: glycolysis (carbohydrate degradation) in Hyphantria cunea.
